Pathway: Glycerophospholipid metabolism - Wenzhouxiangella marina
KEGG pathway wma00564
Organism: Wenzhouxiangella marina (Prokaryotes > Bacteria > other Gammaproteobacteria > Wenzhouxiangella)
Genes are placed on KEGG's reference pathway by orthology. The organism may not use every step.
Only part of this genome's gene assignments is listed here.
Class: Metabolism > Lipid metabolism

Phosphatidylcholine (PC) biosynthesis, PE => PC (module M00091, complete in this genome)
1) Phosphatidylethanolamine => Phosphatidyl-N-methylethanolamine. S-Adenosyl-L-methionine + Phosphatidylethanolamine <=> S-Adenosyl-L-homocysteine + Phosphatidyl-N-methylethanolamine (R02056, EC 2.1.1.17). Catalysed by phosphatidylethanolamine/phosphatidyl-N-methylethanolamine N-methyltransferase: WM2015_1367.
2) Phosphatidyl-N-methylethanolamine => Phosphatidyl-N-dimethylethanolamine. S-Adenosyl-L-methionine + Phosphatidyl-N-methylethanolamine <=> S-Adenosyl-L-homocysteine + Phosphatidyl-N-dimethylethanolamine (R03424, EC 2.1.1.71). Catalysed by phosphatidylethanolamine/phosphatidyl-N-methylethanolamine N-methyltransferase: WM2015_1367.
3) Phosphatidyl-N-dimethylethanolamine => Phosphatidylcholine. S-Adenosyl-L-methionine + Phosphatidyl-N-dimethylethanolamine <=> S-Adenosyl-L-homocysteine + Phosphatidylcholine (R01320, EC 2.1.1.71). Catalysed by phosphatidylethanolamine/phosphatidyl-N-methylethanolamine N-methyltransferase: WM2015_1367.

Phosphatidylethanolamine (PE) biosynthesis, PA => PS => PE (module M00093, complete in this genome)
1) Phosphatidate => CDP-diacylglycerol. CTP + Phosphatidate <=> Diphosphate + CDP-diacylglycerol (R01799, EC 2.7.7.41). Catalysed by phosphatidate cytidylyltransferase: WM2015_436.
2) CDP-diacylglycerol => Phosphatidylserine. CDP-diacylglycerol + L-Serine <=> CMP + Phosphatidylserine (R01800, EC 2.7.8.8). Catalysed by CDP-diacylglycerol---serine O-phosphatidyltransferase: WM2015_446.
3) Phosphatidylserine => Phosphatidylethanolamine. Phosphatidylserine <=> Phosphatidylethanolamine + CO2 (R02055, EC 4.1.1.65). Catalysed by phosphatidylserine decarboxylase: WM2015_2224.

Further reactions
1,2-Diacyl-sn-glycerol => Phosphatidate. ATP + 1,2-Diacyl-sn-glycerol <=> ADP + Phosphatidate (R02240, EC 2.7.1.107). Catalysed by diacylglycerol kinase (ATP): WM2015_961; diacylglycerol kinase (ATP): WM2015_2895.
sn-Glycerol 3-phosphate <=> Glycerone phosphate. sn-Glycerol 3-phosphate + NAD+ <=> Glycerone phosphate + NADH + H+ (R00842, EC 1.1.1.94). Catalysed by glycerol-3-phosphate dehydrogenase (NAD(P)+): WM2015_1603.
1-Acyl-sn-glycerol 3-phosphate => Phosphatidate. Phosphatidate + CoA <=> 1-Acyl-sn-glycerol 3-phosphate + Acyl-CoA (R02241, EC 2.3.1.51). Catalysed by 1-acyl-sn-glycerol-3-phosphate acyltransferase: WM2015_1434.
sn-Glycerol 3-phosphate <=> Glycerone phosphate. sn-Glycerol 3-phosphate + NADP+ <=> Glycerone phosphate + NADPH + H+ (R00844, EC 1.1.1.94). Catalysed by glycerol-3-phosphate dehydrogenase (NAD(P)+): WM2015_1603.
sn-Glycerol 3-phosphate => 1-Acyl-sn-glycerol 3-phosphate. sn-Glycerol 3-phosphate + Acyl-CoA <=> 1-Acyl-sn-glycerol 3-phosphate + CoA (R00851, EC 2.3.1.15). Catalysed by glycerol-3-phosphate O-acyltransferase: WM2015_156.
sn-Glycerol 3-phosphate => 1-Acyl-sn-glycerol 3-phosphate. Acyl phosphate + sn-Glycerol 3-phosphate <=> 1-Acyl-sn-glycerol 3-phosphate + Orthophosphate (R12241, EC 2.3.1.275). Catalysed by acyl phosphate:glycerol-3-phosphate acyltransferase: WM2015_2816.
CDP-diacylglycerol => Phosphatidylglycerophosphate. CDP-diacylglycerol + sn-Glycerol 3-phosphate <=> CMP + Phosphatidylglycerophosphate (R01801, EC 2.7.8.5). Catalysed by CDP-diacylglycerol---glycerol-3-phosphate 3-phosphatidyltransferase: WM2015_1818.
Phosphatidylglycerophosphate => Phosphatidylglycerol. Phosphatidylglycerophosphate + H2O <=> Phosphatidylglycerol + Orthophosphate (R02029, EC 3.1.3.27). Catalysed by phosphatidylglycerophosphatase A: WM2015_2232.
CDP-diacylglycerol + Phosphatidylglycerol => Cardiolipin. Phosphatidylglycerol + CDP-diacylglycerol <=> Cardiolipin + CMP (R02030, EC 2.7.8.41). Catalysed by cardiolipin synthase (CMP-forming): WM2015_2465.
Phosphatidylglycerol => Cardiolipin. 2 Phosphatidylglycerol <=> Cardiolipin + Glycerol (R07390, EC 2.7.8.-). Catalysed by cardiolipin synthase A/B: WM2015_1962.

Modules complete in this genome
Phosphatidylcholine (PC) biosynthesis, PE => PC (M00091)
Phosphatidylethanolamine (PE) biosynthesis, PA => PS => PE (M00093)
